D-alanine biosynthesis in Streptomyces puniciscabiei

Class: Amino-acid biosynthesis. Proteins placed by automatic annotation (unreviewed entries).

Sub-pathway: D-alanine from L-alanine
Step 1 of 1: alanine racemase (EC 5.1.1.1). Genes: FB563_2056 (A0A542UDE2)
  L-alanine = D-alanine [RHEA:20249]
